Organism: Aquilegia oxysepala
Source: MapMan bin assignment (PLAZA 5.0)

Genes assigned to this bin (2):
- Aqoxy1G00798
- Aqoxy3G03805

MapMan bin: RNA processing > pre-mRNA splicing > U2-type-intron-specific major spliceosome > U4/U6 small nuclear ribonucleoprotein particle (snRNP) > protein factor (NHP2L1/SNU13)
Identifier: 16.2.1.3.4
Parent bin: RNA processing > pre-mRNA splicing > U2-type-intron-specific major spliceosome > U4/U6 small nuclear ribonucleoprotein particle (snRNP)
